Gluconeogenesis in Vibrio nereis

Class: Carbohydrate biosynthesis. Proteins placed by automatic annotation (unreviewed entries).

Member: pyruvate, water dikinase (EC 2.7.9.2). Genes: AKJ17_12200 (A0A0M0HN83), AKJ17_04465 (A0A0M0HPW2)
  pyruvate + ATP + H2O = phosphoenolpyruvate + AMP + phosphate + 2 H(+) [RHEA:11364]
Member: glucose-6-phosphate isomerase (EC 5.3.1.9). Genes: pgi (AKJ17_13435, A0A0M0HLQ7)
  alpha-D-glucose 6-phosphate = beta-D-fructose 6-phosphate [RHEA:11816]
Member: triose-phosphate isomerase (EC 5.3.1.1). Genes: tpiA (AKJ17_14635, A0A0M0HKP6)
  D-glyceraldehyde 3-phosphate = dihydroxyacetone phosphate [RHEA:18585]
Member: phosphoenolpyruvate carboxykinase (ATP) (EC 4.1.1.49). Genes: pckA (AKJ17_12990, A0A0M0HL83)
  oxaloacetate + ATP = phosphoenolpyruvate + ADP + CO2 [RHEA:18617]
